L-threonine degradation via oxydo-reductase pathway in Xanthomonas pisi

Class: Amino-acid degradation. Proteins placed by automatic annotation (unreviewed entries).

Sub-pathway: glycine from L-threonine
Step 1 of 2: L-threonine 3-dehydrogenase (EC 1.1.1.103). Genes: tdh (XpiCFBP4643_00870, A0A2S7D975)
  L-threonine + NAD(+) = (2S)-2-amino-3-oxobutanoate + NADH + H(+) [RHEA:13161]
Step 2 of 2: glycine C-acetyltransferase (EC 2.3.1.29). Genes: kbl (XpiCFBP4643_00900, A0A2S7D8U1)
  glycine + acetyl-CoA = (2S)-2-amino-3-oxobutanoate + CoA [RHEA:20736]
